Fatty Acid Degradation in Mycobacterium vaccae 95051
Subsystem of EMBL GEMs Mycobacterium vaccae 95051, a genome-scale metabolic model of Mycobacterium vaccae 95051. It holds 3 reactions and 10 genes.
The model file names no subsystems; reactions are grouped by the subsystem or pathway that their identifiers have in BiGG, VMH, KEGG or MetaCyc, so a group may be only a fragment of its pathway.

reaction | equation | compartment | EC | gene rule | PMID
ACOAD1: Acyl-CoA dehydrogenase (butanoyl-CoA) | Crotonoyl-CoA + H+ + NADH → Butanoyl-CoA + NAD+ | cytosol | 1.3.99.2 | WP_003928322.1 or WP_003929230.1 or WP_003929414.1 or WP_003932160.1 or WP_003932167.1 | -
ACOAD2: Acyl-CoA dehydrogenase (hexanoyl-CoA) | H+ + Trans-Hex-2-enoyl-CoA + NADH → Hexanoyl-CoA (n-C6:0CoA) + NAD+ | cytosol | 1.3.1.44 | WP_003929230.1 or WP_003929414.1 or WP_003932160.1 | -
FACOAL140: Fatty acid  CoA ligase  tetradecanoate | ATP + CoA + Tetradecanoate (n-C14:0) → AMP + Diphosphate + Tetradecanoyl-CoA (n-C14:0CoA) | cytosol | - | WP_003928705.1 or WP_003929315.1 or WP_003930216.1 or WP_003933891.1 or WP_060941807.1 | -

Genes: WP_003928322.1, WP_003929230.1, WP_003929414.1, WP_003932160.1, WP_003932167.1, WP_003928705.1, WP_003929315.1, WP_003930216.1, WP_003933891.1, WP_060941807.1